Organism: Secundilactobacillus mixtipabuli. Proteins placed by automatic annotation (unreviewed entries).

Member: glucose-6-phosphate isomerase (EC 5.3.1.9). Genes: pgi (IWT30_02260, A0A1Z5IF51)
  alpha-D-glucose 6-phosphate = beta-D-fructose 6-phosphate [RHEA:11816]
Member: triose-phosphate isomerase (EC 5.3.1.1). Genes: tpiA (IWT30_01736, A0A1Z5IDL0)
  D-glyceraldehyde 3-phosphate = dihydroxyacetone phosphate [RHEA:18585]

Pathway: gluconeogenesis (carbohydrate biosynthesis) in Secundilactobacillus mixtipabuli.
